Organism: Dioscorea dumetorum
Source: MapMan bin assignment (PLAZA 5.0)

Genes assigned to this bin (1):
- DDU273G0247

MapMan bin: RNA processing > pre-mRNA splicing > U2-type-intron-specific major spliceosome > U2 small nuclear ribonucleoprotein particle (snRNP) > splicing factor 3A complex > component SF3A1
Identifier: 16.2.1.2.3.1
Parent bin: RNA processing > pre-mRNA splicing > U2-type-intron-specific major spliceosome > U2 small nuclear ribonucleoprotein particle (snRNP) > splicing factor 3A complex
